# Chemical carcinogenesis - DNA adducts - Heterocephalus glaber (naked mole-rat)
KEGG pathway hgl05204
Organism: Heterocephalus glaber (naked mole-rat) (Eukaryotes > Animals > Mammals > Rodents)
The steps and any description are KEGG's general ones. This genome's genes are matched to them by orthology.
Class: Human Diseases > Cancer: overview

## Genes
  101707305: carbonyl reductase [NADPH] 1-like [K00079; EC 1.1.1.184, 1.1.1.189, 1.1.1.197]
  101709698: carbonyl reductase [NADPH] 1 [K00079; EC 1.1.1.184, 1.1.1.189, 1.1.1.197]
  101697239: UDP-glucuronosyltransferase 1-10-like [K00699; EC 2.4.1.17]
  101698281: UDP-glucuronosyltransferase 2B17 [K00699; EC 2.4.1.17]
  101699331: UDP-glucuronosyltransferase 1-8-like [K00699; EC 2.4.1.17]
  101700403: UDP-glucuronosyltransferase 1-7-like [K00699; EC 2.4.1.17]
  Ugt1a6 (101707823): UDP-glucuronosyltransferase 1-6 [K00699; EC 2.4.1.17]
  101710483: UDP-glucuronosyltransferase 1-1 [K00699; EC 2.4.1.17]
  101711049: UDP-glucuronosyltransferase 2B15 [K00699; EC 2.4.1.17]
  101711920: UDP-glucuronosyltransferase 2B17 [K00699; EC 2.4.1.17]
  101712271: UDP-glucuronosyltransferase 2B17-like [K00699; EC 2.4.1.17]
  Ugt2a1 (101713955): UDP-glucuronosyltransferase 2A1 [K00699; EC 2.4.1.17]
  101722538: UDP-glucuronosyltransferase 1-9 [K00699; EC 2.4.1.17]
  101703755: glutathione S-transferase Mu 1 [K00799; EC 2.5.1.18]
  101705794: glutathione S-transferase B [K00799; EC 2.5.1.18]
  Gstm2 (101707238): glutathione S-transferase mu 2 [K00799; EC 2.5.1.18]
  Gstm3 (101708562): glutathione S-transferase mu 3 [K00799; EC 2.5.1.18]
  Gsto1 (101712139): glutathione S-transferase omega 1 [K00799; EC 2.5.1.18]
  Gsto2 (101712717): glutathione S-transferase omega 2 [K00799; EC 2.5.1.18]
  Mgst1 (101713569): microsomal glutathione S-transferase 1 [K00799; EC 2.5.1.18]
  Gstt2 (101714128): glutathione S-transferase theta-2 [K00799; EC 2.5.1.18]
  Gsta4 (101714626): glutathione S-transferase alpha 4 [K00799; EC 2.5.1.18]
  Gsta1 (101714852): glutathione S-transferase A1 [K00799; EC 2.5.1.18]
  Mgst2 (101716174): microsomal glutathione S-transferase 2 [K00799; EC 2.5.1.18]
  Mgst3 (101717166): microsomal glutathione S-transferase 3 [K00799; EC 2.5.1.18]
  101719471: glutathione S-transferase Mu 1 [K00799; EC 2.5.1.18]
  101725364: glutathione S-transferase theta-1-like [K00799; EC 2.5.1.18]
  101726608: glutathione S-transferase theta-1 [K00799; EC 2.5.1.18]
  Sult1a1 (101697399): sulfotransferase 1A1 [K01014; EC 2.8.2.1]
  Ephx1 (101725522): epoxide hydrolase 1 [K01253; EC 3.3.2.9]
  Hpgds (101706734): hematopoietic prostaglandin D synthase [K04097; EC 5.3.99.2, 2.5.1.18]
  101707509: cytochrome P450 1A1 [K07408; EC 1.14.14.1]
  Cyp1b1 (101701066): cytochrome P450 1B1 [K07410; EC 1.14.14.1]
  101708592: cytochrome P450 2C55 [K07413; EC 1.14.14.1]
  101710990: cytochrome P450 2C5 [K07413; EC 1.14.14.1]
  Cyp2e1 (101722366): cytochrome P450 2E1 [K07415; EC 1.14.14.-]
  101700489: cytochrome P450 3A9 [K07424; EC 1.14.14.1]
  Sult2a1 (101704327): bile salt sulfotransferase [K11822; EC 2.8.2.14]
  101704668: 3-alpha-hydroxysteroid sulfotransferase [K11822; EC 2.8.2.14]
  Sult2a1 (101705514): 3-beta-hydroxysteroid sulfotransferase-like [K11822; EC 2.8.2.14]
  Ptgs2 (101704771): prostaglandin-endoperoxide synthase 2 [K11987; EC 1.14.99.1]
  Gstk1 (101713648): glutathione S-transferase kappa 1 [K13299; EC 2.5.1.18]
  Hsd11b1 (101716800): hydroxysteroid 11-beta dehydrogenase 1 [K15680; EC 1.1.1.146]
  101696396: glutathione S-transferase P [K23790; EC 2.5.1.18]
  Gstp1 (101712988): glutathione S-transferase P [K23790; EC 2.5.1.18]
